Heme O biosynthesis in Legionella geestiana

Class: Porphyrin-containing compound metabolism. Proteins placed by automatic annotation (unreviewed entries).

Sub-pathway: heme O from protoheme
Step 1 of 1: heme o synthase (EC 2.5.1.141). Genes: cyoE (Lgee_1403, A0A0W0TTL4)
  heme b + (2E,6E)-farnesyl diphosphate + H2O = Fe(II)-heme o + diphosphate [RHEA:28070]
